Organism: Arthrobacter crusticola. Proteins placed by automatic annotation (unreviewed entries).

Sub-pathway: (R)-pantoate from 3-methyl-2-oxobutanoate
Step 1 of 2: 3-methyl-2-oxobutanoate hydroxymethyltransferase (EC 2.1.2.11). Genes: panB (E2F48_15520, A0A4R5TNK3)
  (6R)-5,10-methylene-5,6,7,8-tetrahydrofolate + 3-methyl-2-oxobutanoate + H2O = 2-dehydropantoate + (6S)-5,6,7,8-tetrahydrofolate [RHEA:11824]
Step 2 of 2: 2-dehydropantoate 2-reductase (EC 1.1.1.169). Genes: E2F48_03835 (A0A4R5U3E7)
  (R)-pantoate + NADP(+) = 2-dehydropantoate + NADPH + H(+) [RHEA:16233]

Sub-pathway: beta-alanine from L-aspartate
Step 1 of 1: aspartate 1-decarboxylase (EC 4.1.1.11). Genes: panD (E2F48_08985, A0A4R5TWA7)
  L-aspartate + H(+) = beta-alanine + CO2 [RHEA:19497]

Sub-pathway: (R)-pantothenate from (R)-pantoate and beta-alanine
Step 1 of 1: pantoate--beta-alanine ligase (AMP-forming) (EC 6.3.2.1). Genes: panC (E2F48_12795, A0A4R5TUI6)
  (R)-pantoate + beta-alanine + ATP = (R)-pantothenate + AMP + diphosphate + H(+) [RHEA:10912]

Pathway: (R)-pantothenate biosynthesis (cofactor biosynthesis) in Arthrobacter crusticola.
